Drug metabolism - cytochrome P450 in Sphingomonas hominis
Subsystem of 2741495.3 (emmamglass/ProbioticsAndWomensHealth), a genome-scale metabolic model of Sphingomonas hominis. It holds 7 reactions and 21 genes.
The model file names no subsystems; reactions are grouped by the subsystem or pathway that their identifiers have in BiGG, VMH, KEGG or MetaCyc, so a group may be only a fragment of its pathway.
The model names genes by KEGG entries, such as rpc:RPC_2974. These are probably homologs, not this organism's own genes.

1. 2-phenyl-1,3-propanediol monocarbamate:NAD+ oxidoreductase (rxn11834_c), EC 1.1.1.1
   2-Phenyl-1,3-propanediol monocarbamate + NAD ⇌ 3-Carbamoyl-2-phenylpropionaldehyde + NADH + H+  (cytosol)
   Genes: rpc:RPC_2974 or snj:A7E77_01325 or sphs:ETR14_23385 or sli:Slin_4200 or splk:AV944_14260 or bgd:bgla_1g27070 or sauo:BV401_09085 or rpb:RPB_1148 or xom:XOO1325

2. 4-hydroxy-5-phenyltetrahydro-1,3-oxazin-2-one:NAD+ oxidoreductase (rxn11838_c), EC 1.1.1.1
   4-Hydroxy-5-phenyltetrahydro-1,3-oxazin-2-one + NAD → 5-Phenyl-1,3-oxazinane-2,4-dione + NADH + H+  (cytosol)
   Genes: rpc:RPC_2974 or snj:A7E77_01325 or sphs:ETR14_23385 or sli:Slin_4200 or splk:AV944_14260 or bgd:bgla_1g27070 or sauo:BV401_09085 or rpb:RPB_1148 or xom:XOO1325

3. alcophosphamide:NAD+ oxidoreductase (rxn11809_c), EC 1.1.1.1
   Aldophosphamide + NADH + H+ ⇌ Alcophosphamide + NAD  (cytosol)
   Genes: rpc:RPC_2974 or snj:A7E77_01325 or sphs:ETR14_23385 or sli:Slin_4200 or splk:AV944_14260 or bgd:bgla_1g27070 or sauo:BV401_09085 or rpb:RPB_1148 or xom:XOO1325

4. 4-Glutathionyl Cyclophosphamide Hydrolase (rxn11808_c), EC 2.5.1.18
   GSH + Aldophosphamide ⇌ 4-Glutathionyl cyclophosphamide + H2O  (cytosol)
   Genes: bxe:Bxe_B1268 or stax:MC45_17460 or smy:BJP26_08715 or sync:CB0101_01970 or stax:MC45_09590 or mico:GDR74_10005 or stax:MC45_01845 or hoh:Hoch_1299 or sye:Syncc9902_1396 or thi:THI_2919 or tii:DY252_21710

5. Demethylcitalopram:Oxygen Oxidoreductase(Deaminating)(Flavin-Containing) (rxn12039_c), EC 1.4.3.4
   Demethylcitalopram + H2O + O2 → Methanamine + Citalopram aldehyde + H2O2  (cytosol)
   Genes: spau:DRN02_006550

6. Citalopram:oxygen oxidoreductase(deaminating)(flavin-containing) (rxn12038_c), EC 1.4.3.4
   Citalopram + H2O + O2 ⇌ (CH3)2NH + H2O2 + Citalopram aldehyde  (cytosol)
   Genes: spau:DRN02_006550

7. Didemethylcitalopram:Oxygen Oxidoreductase(Deaminating)(Flavin-Containing) (rxn11875_c), EC 1.4.3.4
   Didemethylcitalopram + H2O + O2 → NH3 + H2O2 + Citalopram aldehyde  (cytosol)
   Genes: spau:DRN02_006550

Genes: rpc:RPC_2974, snj:A7E77_01325, sphs:ETR14_23385, sli:Slin_4200, splk:AV944_14260, bgd:bgla_1g27070, sauo:BV401_09085, rpb:RPB_1148, xom:XOO1325, bxe:Bxe_B1268, stax:MC45_17460, smy:BJP26_08715, sync:CB0101_01970, stax:MC45_09590, mico:GDR74_10005, stax:MC45_01845, hoh:Hoch_1299, sye:Syncc9902_1396, thi:THI_2919, tii:DY252_21710, spau:DRN02_006550